Lipid metabolism > fatty acid biosynthesis > acetyl-CoA generation > plastidial pyruvate dehydrogenase complex
Chlamydomonas reinhardtii, MapMan bin assignment (PLAZA 5.0)

Identifier: 5.1.2.2
Parent bin: Lipid metabolism > fatty acid biosynthesis > acetyl-CoA generation
Child terms with annotated genes: Lipid metabolism > fatty acid biosynthesis > acetyl-CoA generation > plastidial pyruvate dehydrogenase complex > E1 pyruvate dehydrogenase subcomplex (2); Lipid metabolism > fatty acid biosynthesis > acetyl-CoA generation > plastidial pyruvate dehydrogenase complex > dihydrolipoamide acetyltransferase component E2 (1); Lipid metabolism > fatty acid biosynthesis > acetyl-CoA generation > plastidial pyruvate dehydrogenase complex > dihydrolipoamide dehydrogenase component E3 (1)

Lipid metabolism > fatty acid biosynthesis > acetyl-CoA generation > plastidial pyruvate dehydrogenase complex > E1 pyruvate dehydrogenase subcomplex (2):
CHLRE_03g194200v5, CHLRE_02g099850v5

Lipid metabolism > fatty acid biosynthesis > acetyl-CoA generation > plastidial pyruvate dehydrogenase complex > dihydrolipoamide acetyltransferase component E2 (1):
CHLRE_03g158900v5

Lipid metabolism > fatty acid biosynthesis > acetyl-CoA generation > plastidial pyruvate dehydrogenase complex > dihydrolipoamide dehydrogenase component E3 (1):
- CHLRE_01g016514v5 (uncharacterized protein)
